Phenylalanine metabolism in Nanosynbacter lyticus
Subsystem of 1476577.3 (emmamglass/ProbioticsAndWomensHealth), a genome-scale metabolic model of Nanosynbacter lyticus. It holds 7 reactions and 7 genes.
The model file names no subsystems; reactions are grouped by the subsystem or pathway that their identifiers have in BiGG, VMH, KEGG or MetaCyc, so a group may be only a fragment of its pathway.
Identifiers like dex:HWD60_13890 are KEGG genes, often of other species, which seem to stand in for this genome's matching genes.

- (3S)-3-Hydroxyadipyl-CoA ⇌ 5-Carboxy-2-pentenoyl-CoA + H2O in the cytosol. 2,3-Dehydroadipyl-Coa Hydratase (EC 4.2.1.17), encoded by dex:HWD60_13890.
- 2-Phenylacetamide + H2O + H+ ⇌ PACT + NH3 in the cytosol. 2-phenylacetamide amidohydrolase (EC 3.5.1.4), encoded by lagg:B0E33_10030 or vei:Veis_0353.
- ATP + CoA + PACT → PPi + AMP + 2 H+ + Phenylacetyl-CoA in the cytosol. Phenylacetate-Coa Ligase (EC 6.2.1.30), encoded by dba:Dbac_1405.
- Phenylacetyl-CoA + NADPH + O2 + H+ → 2-(1,2-Epoxy-1,2-dihydrophenyl)acetyl-CoA + H2O + NADP in the cytosol. Phenylacetyl-Coa:Oxygen Oxidoreductase (1,2-Epoxidizing) (EC 1.14.13.149), encoded by mgel:G5B37_10295.
- L-Glutamate + Phenylpyruvate ⇌ 2-Oxoglutarate + L-Phenylalanine in the cytosol. Phenylalanine Transaminase (EC 2.6.1.1, 2.6.1.5, 2.6.1.57), encoded by mdv:C5Q96_00430.
- 2-Hydroxy-6-ketononatrienedioate + H2O → Fumarate + Oxopent-4-enoate + H+ in the cytosol. 2-hydroxy-6-ketononotrienedioate hydrolase (EC 3.7.1.-, 3.7.1.14), encoded by nga:Ngar_c35080.
- 2-Hydroxy-6-oxonona-2,4-diene-1,9-dioate + H2O → Succinate + H+ + Oxopent-4-enoate in the cytosol. 2-Hydroxy-6-Oxonona-2,4-Diene-1,9-Dioate Succinylhydrolase (EC 3.7.1.-, 3.7.1.14), encoded by nga:Ngar_c35080.